Organism: Nocardioides luti. Proteins placed by automatic annotation (unreviewed entries).

Sub-pathway: GMP from XMP (L-Gln route)
Step 1 of 1: GMP synthase (glutamine-hydrolyzing) (EC 6.3.5.2). Genes: guaA (H5V45_15950, A0A7X0RIB4)
  XMP + L-glutamine + ATP + H2O = GMP + L-glutamate + AMP + diphosphate + 2 H(+) [RHEA:11680]

Pathway: GMP biosynthesis (purine metabolism) in Nocardioides luti.
